Organism: Fragaria vesca
Source: MapMan bin assignment (PLAZA 5.0)

Auxiliary factor (1):
FvH4_2g18640

MCM8-9 auxiliary complex (2):
FvH4_2g10130, FvH4_6g15280

CDC45-recruitment factor (7):
FvH4_1g02330, FvH4_2g01260, FvH4_2g23470, FvH4_5g37420, FvH4_4g14930, FvH4_3g06660, FvH4_7g17270

Replicated checkpoint protein (1):
FvH4_5g39450

GINS fork maintenance complex (5):
FvH4_4g20000, FvH4_7g22520, FvH4_4g13700, FvH4_1g25440, FvH4_7g24440

MapMan bin: Cell cycle organisation > DNA replication > initiation
Identifier: 13.2.2
Parent bin: Cell cycle organisation > DNA replication
Child terms with annotated genes: Cell cycle organisation > DNA replication > initiation > auxiliary factor (CDC45) (1); Cell cycle organisation > DNA replication > initiation > MCM8-9 auxiliary complex (2); Cell cycle organisation > DNA replication > initiation > CDC45-recruitment factor (MCM10) (7); Cell cycle organisation > DNA replication > initiation > replicated DNA checkpoint protein (TopBP1) (1); Cell cycle organisation > DNA replication > initiation > GINS DNA replication fork maintenance complex (5)
